Drug metabolism - cytochrome P450 - Carassius auratus (goldfish)
KEGG pathway caua00982
Organism: Carassius auratus (goldfish) (Eukaryotes > Animals > Fishes > Cypriniformes)
Derived from the reference map by orthology, which does not show that the pathway is active here.
Class: Metabolism > Xenobiotics biodegradation and metabolism

[Reactions]
* Morphine (BAN) => Morphine-3-glucuronide. Morphine + UDP-glucuronate <=> Morphine-3-glucuronide + UDP (R08262, EC 2.4.1.17). Catalysed by glucuronosyltransferase: ugt5g2 (113054196), 113061393, 113077619, 113094264, 113055297, 113067952, 113067953, 113094984, 113061860, 113043471, 113069010, 113079117, 113108766, 113080231, 113044516, 113044518, ugt5d1 (113109851), ugt5g1 (113052163), 113084829, 113084868, 113111066, 113053498, 113105871.
* Morphine (BAN) => Morphine-6-glucuronide. Morphine + UDP-glucuronate <=> Morphine-6-glucuronide + UDP (R08263, EC 2.4.1.17). Catalysed by glucuronosyltransferase: ugt5g2, 113061393, 113077619, 113094264, 113055297, 113067952, 113067953, 113094984, 113061860, 113043471, 113069010, 113079117, 113108766, 113080231, 113044516, 113044518, ugt5d1, ugt5g1, 113084829, 113084868, 113111066, 113053498, 113105871.
* Codeine (USP) => Codeine-6-glucuronide. UDP-glucuronate + Codeine <=> UDP + Codeine-6-glucuronide (R08261, EC 2.4.1.17). Catalysed by glucuronosyltransferase: ugt5g2, 113061393, 113077619, 113094264, 113055297, 113067952, 113067953, 113094984, 113061860, 113043471, 113069010, 113079117, 113108766, 113080231, 113044516, 113044518, ugt5d1, ugt5g1, 113084829, 113084868, 113111066, 113053498, 113105871.
* Tamoxifen (INN) => Tamoxifen N-oxide. Tamoxifen + Oxygen + NADPH + H+ <=> Tamoxifen N-oxide + NADP+ + H2O (R08266, EC 1.14.13.8). Catalysed by dimethylaniline monooxygenase (N-oxide forming) / hypotaurine monooxygenase: fmo5 (113121144), si:dkey-239i20.4 (113121145), 113063050, 113063051.
* Aldophosphamide => 4-Glutathionyl cyclophosphamide. Aldophosphamide + Glutathione <=> 4-Glutathionyl cyclophosphamide + H2O (R08280, EC 2.5.1.18). Catalysed by glutathione S-transferase: 113112700, gsta.1 (113113088), 113092965, 113119694, 113119695, gstr (113119696), 113093931, 113107486, 113107603, 113107604, 113067942, 113107702, 113107710, 113107711, mgst3a (113120625), 113120678, 113056663, 113062453, gsto1 (113056971), 113056972, 113063020, mgst1.2 (113063029), 113057403, 113064100, 113064121, 113064132, 113038770, 113072529, 113088650, mgst2 (113091126); glutathione S-transferase kappa 1: 113079776, 113116052, 113116053, 113116054, 113099623; glutathione S-transferase P: 113047821, 113114480.
* Aldophosphamide => Alcophosphamide. Aldophosphamide + NADH + H+ <=> Alcophosphamide + NAD+ (R08281, EC 1.1.1.1). Catalysed by S-(hydroxymethyl)glutathione dehydrogenase / alcohol dehydrogenase: 113112835, adh5l (113092923), 113092929, 113120144, 113114039, 113120552, 113057075, adh8b (113057076), 113072161, 113091091.
* Aldophosphamide => Carboxyphosphamide. Aldophosphamide + NAD+ + H2O <=> Carboxyphosphamide + NADH + H+ (R08282, EC 1.2.1.5). Catalysed by aldehyde dehydrogenase (NAD(P)+): aldh3b1 (113047274), 113047241.
* Aldophosphamide => Carboxyphosphamide. Aldophosphamide + NADP+ + H2O <=> Carboxyphosphamide + NADPH + H+ (R08283, EC 1.2.1.5). Catalysed by aldehyde dehydrogenase (NAD(P)+): aldh3b1, 113047241.
* 2-Phenyl-1,3-propanediol monocarbamate => 3-Carbamoyl-2-phenylpropionaldehyde. 2-Phenyl-1,3-propanediol monocarbamate + NAD+ <=> 3-Carbamoyl-2-phenylpropionaldehyde + NADH + H+ (R08306, EC 1.1.1.1). Catalysed by S-(hydroxymethyl)glutathione dehydrogenase / alcohol dehydrogenase: 113112835, adh5l, 113092929, 113120144, 113114039, 113120552, 113057075, adh8b, 113072161, 113091091.
* 3-Carbamoyl-2-phenylpropionaldehyde => 3-Carbamoyl-2-phenylpropionic acid. 3-Carbamoyl-2-phenylpropionaldehyde + NAD+ + H2O <=> 3-Carbamoyl-2-phenylpropionic acid + NADH + H+ (R08307, EC 1.2.1.5). Catalysed by aldehyde dehydrogenase (NAD(P)+): aldh3b1, 113047241.
* 4-Hydroxy-5-phenyltetrahydro-1,3-oxazin-2-one => 5-Phenyl-1,3-oxazinane-2,4-dione. 4-Hydroxy-5-phenyltetrahydro-1,3-oxazin-2-one + NAD+ <=> 5-Phenyl-1,3-oxazinane-2,4-dione + NADH + H+ (R08310, EC 1.1.1.1). Catalysed by S-(hydroxymethyl)glutathione dehydrogenase / alcohol dehydrogenase: 113112835, adh5l, 113092929, 113120144, 113114039, 113120552, 113057075, adh8b, 113072161, 113091091.
* Didemethylcitalopram => Citalopram aldehyde. Didemethylcitalopram + H2O + Oxygen <=> Citalopram aldehyde + Ammonia + Hydrogen peroxide (R08348, EC 1.4.3.4). Catalysed by monoamine oxidase: si:ch211-127i16.2 (113054260), 113108170, mao (113053113).
* Citalopram aldehyde => Citalopram propionic acid. Citalopram aldehyde + H2O + Oxygen <=> Citalopram propionic acid + Hydrogen peroxide (R08349, EC 1.2.3.1). Catalysed by aldehyde oxidase: aox6 (113064802), aox5 (113040179).
* Demethylcitalopram => Citalopram aldehyde. Demethylcitalopram + Oxygen + H2O <=> Citalopram aldehyde + Methylamine + Hydrogen peroxide (R08347, EC 1.4.3.4). Catalysed by monoamine oxidase: si:ch211-127i16.2, 113108170, mao.
* Citalopram (USP/INN) => Citalopram aldehyde. Citalopram + Oxygen + H2O <=> Citalopram aldehyde + Dimethylamine + Hydrogen peroxide (R08346, EC 1.4.3.4). Catalysed by monoamine oxidase: si:ch211-127i16.2, 113108170, mao.

[Compounds on the reference map, across all species]
Acrolein; Morphine; Hydroxytamoxifen; Codeine; Chloroacetaldehyde; Carbamazepine; Ifosfamide; Lidocaine; Tamoxifen; Methadone; Valproic acid; Oxcarbazepine; 10-Hydroxycarbazepine; Dihydroxycarbazepine; Carbamazepine-10,11-epoxide; Felbamate; Citalopram; 4-Hydroxycyclophosphamide; 4-Ketocyclophosphamide; Aldophosphamide; Carboxyphosphamide; Phosphoramide mustard; Cyclophosphamide; Levomethadyl acetate; 2,6-Dimethylaniline; 4-Glutathionyl cyclophosphamide; Normorphine; alpha-Hydroxytamoxifen; Tamoxifen N-oxide; N-Desmethyltamoxifen; Endoxifen; N,N-Didesmethyltamoxifen; alpha-Hydroxy-N-desmethyltamoxifen; Dechloroethylcyclophosphamide; Alcophosphamide; Nornitrogen mustard; 4-Hydroxyifosfamide; 4-Ketoifosfamide; 2-Dechloroethylifosfamide; Aldoifosfamide; Carboxyifosfamide; Alcoifosfamide; Isophosphoramide mustard; 3-Hydroxylidocaine; Monoethylglycinexylidide; Glycinexylidide; 4-Hydroxy-2,6-dimethylaniline; 2-Amino-3-methylbenzoate; 3-Hydroxymonoethylglycinexylidide; Norcodeine; Codeine-6-glucuronide; Morphine-6-glucuronide; 2-Hydroxyfelbamate; p-Hydroxyfelbamate; 2-Phenyl-1,3-propanediol monocarbamate; 3-Carbamoyl-2-phenylpropionaldehyde; 3-Carbamoyl-2-phenylpropionic acid; Atropaldehyde; 4-Hydroxy-5-phenyltetrahydro-1,3-oxazin-2-one; 5-Phenyl-1,3-oxazinane-2,4-dione; 2-Hydroxycarbamazepine; 3-Hydroxycarbamazepine; 2,3-Dihydroxycarbamazepine; 2-Hydroxyiminostilbene; 2H-Dibenz[b,f]azepin-2-one; Carbamazepine-o-quinone; Citalopram N-oxide; Demethylcitalopram; Didemethylcitalopram; Citalopram propionic acid; Citalopram aldehyde; Morphine-3-glucuronide; 2-n-Propyl-4-pentenoic acid; 4-Hydroxyvalproic acid; 5-Hydroxyvalproic acid; 3-Hydroxyvalproic acid; 3-Oxovalproic acid; 2-n-Propyl-2-pentenoic acid; 2-n-Propyl-3-pentenoic acid; 2-n-Propyl-4-oxopentanoic acid; 2-Propyl-2,4-pentadienoic acid; 2-Propylsuccinic acid; 2-Propylglutaric acid; 2-Ethylidene-1,5-dimethyl-3,3-diphenylpyrrolidine; 2-Ethyl-5-methyl-3,3-diphenyl-1-pyrroline; L-alpha-Acetyl-N-normethadol; L-alpha-Acetyl-N,N-dinormethadol
